Organism: Alkalilimnicola ehrlichii MLHE-1. Proteins placed by automatic annotation (unreviewed entries).

Sub-pathway: (S)-dihydroorotate from bicarbonate
Step 1 of 3: carbamoyl-phosphate synthase (glutamine-hydrolyzing) (EC 6.3.5.5); glutaminase (EC 3.5.1.2). Genes: carA (Mlg_1982, Q0A763)
  hydrogencarbonate + L-glutamine + 2 ATP + H2O = carbamoyl phosphate + L-glutamate + 2 ADP + phosphate + 2 H(+) [RHEA:18633]
  L-glutamine + H2O = L-glutamate + NH4(+) [RHEA:15889]
Step 1 of 3: carbamoyl-phosphate synthase (glutamine-hydrolyzing) (EC 6.3.5.5); carbamoyl-phosphate synthase (ammonia) (EC 6.3.4.16). Genes: carB (Mlg_1981, Q0A764)
  hydrogencarbonate + L-glutamine + 2 ATP + H2O = carbamoyl phosphate + L-glutamate + 2 ADP + phosphate + 2 H(+) [RHEA:18633]
  hydrogencarbonate + NH4(+) + 2 ATP = carbamoyl phosphate + 2 ADP + phosphate + 2 H(+) [RHEA:18029]

Sub-pathway: UMP from orotate
Step 1 of 2: orotate phosphoribosyltransferase (EC 2.4.2.10). Genes: pyrE (Mlg_0260, Q0AC22)
  orotidine 5'-phosphate + diphosphate = orotate + 5-phospho-alpha-D-ribose 1-diphosphate [RHEA:10380]

Pathway: UMP biosynthesis via de novo pathway (pyrimidine metabolism) in Alkalilimnicola ehrlichii MLHE-1.
